Glutathione biosynthesis in Roseivivax marinus

Class: Sulfur metabolism. Proteins placed by automatic annotation (unreviewed entries).

Sub-pathway: glutathione from L-cysteine and L-glutamate
Step 2 of 2: glutathione synthase (EC 6.3.2.3). Genes: gshB (ATO8_14707, W4HIG3)
  gamma-L-glutamyl-L-cysteine + glycine + ATP = glutathione + ADP + phosphate + H(+) [RHEA:13557]
